Anther and pollen development

Organism: Manihot esculenta
Source: Plant Reactome R-MES-8986768; GO: anther development (GO:0048653)

Inferred computationally, by protein orthology, from the curated rice pathway; names of forms and residue numbers follow that pathway's proteins.

Part of: Reproductive structure development

Steps (the source gives no order):

1. Localization of CP1
Outputs: Homologues of CP1
Location: extracellular region
Where:
  Homologues of CP1 = any of LOC110623854, LOC110615999

2. Localization of DEX1
Outputs: LOC110621880
Location: endoplasmic reticulum membrane

3. Localization of DPW
Outputs: LOC110620028
Location: plastid

Participating genes (4): LOC110615999, LOC110620028, LOC110621880, LOC110623854